Organism: Lederbergia galactosidilytica. Proteins placed by automatic annotation (unreviewed entries).

Sub-pathway: phosphatidylglycerol from CDP-diacylglycerol
Step 1 of 2: CDP-diacylglycerol--glycerol-3-phosphate 1-phosphatidyltransferase (EC 2.7.8.5). Genes: ABB05_07855 (A0A178A073), ABB05_03580 (A0A178A3Q8)
  a CDP-1,2-diacyl-sn-glycerol + sn-glycerol 3-phosphate = a 1,2-diacyl-sn-glycero-3-phospho-(1'-sn-glycero-3'-phosphate) + CMP + H(+) [RHEA:12593]

Pathway: phosphatidylglycerol biosynthesis (phospholipid metabolism) in Lederbergia galactosidilytica.
